19 > 2 > 2 > 12 > 5 > 3 > 20 > 1
Solanum tuberosum, MapMan bin assignment (Mercator4 v7, UniTato)

Identifier: 19.2.2.12.5.3.20.1
Parent bin: 19 > 2 > 2 > 12 > 5 > 3 > 20

Genes assigned to this bin (2):
- Soltu.DM.12G023350
- Soltu.DM.11G001010
